Lysosome - Poeciliopsis prolifica (blackstripe livebearer)
KEGG pathway pprl04142
Organism: Poeciliopsis prolifica (blackstripe livebearer) (Eukaryotes > Animals > Fishes > other Teleostei)
Projected from a reference pathway through KEGG orthologs, so not all of it need apply to this organism.
Class: Cellular Processes > Transport and catabolism

[Genes]
- pikfyve (129379198): 1-phosphatidylinositol-3-phosphate 5-kinase [K00921; EC 2.7.1.150]
- lipf (129352283): gastric triacylglycerol lipase [K01052; EC 3.1.1.13]
- ppt2b (129354195): palmitoyl-protein thioesterase [K01074; EC 3.1.2.22]
- ppt1 (129375739): palmitoyl-protein thioesterase [K01074; EC 3.1.2.22]
- nagpa (129371033): N-acetylglucosamine-1-phosphodiester alpha-N-acetylglucosaminidase [K01125; EC 3.1.4.45]
- galns (129369659): N-acetylgalactosamine-6-sulfatase [K01132; EC 3.1.6.4]
- arsa (129363473): arylsulfatase A [K01134; EC 3.1.6.8]
- arsb (129374181): arylsulfatase B [K01135; EC 3.1.6.12]
- ids (129362826): iduronate 2-sulfatase [K01136; EC 3.1.6.13]
- gnsa (129351538): N-acetylglucosamine-6-sulfatase [K01137; EC 3.1.6.14]
- gnsb (129379847): N-acetylglucosamine-6-sulfatase [K01137; EC 3.1.6.14]
- 129351093: deoxyribonuclease II [K01158; EC 3.1.22.1]
- dnase2 (129370945): deoxyribonuclease II [K01158; EC 3.1.22.1]
- 129371418: deoxyribonuclease II [K01158; EC 3.1.22.1]
- dnase2b (129371429): deoxyribonuclease II [K01158; EC 3.1.22.1]
- neu1 (129354163): sialidase-1 [K01186; EC 3.2.1.18]
- 129360714: alpha-galactosidase A-like [K01189; EC 3.2.1.22]
- 129360723: alpha-galactosidase A-like [K01189; EC 3.2.1.22]
- manba (129377448): beta-mannosidase [K01192; EC 3.2.1.25]
- gusb (129368614): beta-glucuronidase [K01195; EC 3.2.1.31]
- hyal1 (129352782): hyaluronoglucosaminidase [K01197; EC 3.2.1.35]
- 129352791: hyaluronoglucosaminidase [K01197; EC 3.2.1.35]
- 129352797: hyaluronoglucosaminidase [K01197; EC 3.2.1.35]
- spam1 (129353390): hyaluronoglucosaminidase [K01197; EC 3.2.1.35]
- hyal4 (129353391): hyaluronoglucosaminidase [K01197; EC 3.2.1.35]
- hyal6 (129353406): hyaluronoglucosaminidase [K01197; EC 3.2.1.35]
- hyal2b (129357089): hyaluronoglucosaminidase [K01197; EC 3.2.1.35]
- si:dkey-72l14.3 (129371657): hyaluronoglucosaminidase [K01197; EC 3.2.1.35]
- hyal3 (129371668): hyaluronoglucosaminidase [K01197; EC 3.2.1.35]
- gba1 (129371211): glucosylceramidase [K01201; EC 3.2.1.45]
- galcb (129365445): galactosylceramidase [K01202; EC 3.2.1.46]
- naga (129369266): alpha-N-acetylgalactosaminidase [K01204; EC 3.2.1.49]
- naglu (129352305): alpha-N-acetylglucosaminidase [K01205; EC 3.2.1.50]
- fuca2 (129365545): plasma alpha-L-fucosidase [K01206; EC 3.2.1.51]
- 129376386: tissue alpha-L-fucosidase-like [K01206; EC 3.2.1.51]
- idua (129373053): L-iduronidase [K01217; EC 3.2.1.76]
- ctsc (129359386): dipeptidyl peptidase 1 [K01275; EC 3.4.14.1]
- tpp1 (129374802): tripeptidyl-peptidase 1 [K01279; EC 3.4.14.9]
- 129351186: LOW QUALITY PROTEIN: cathepsin B-like [K01363; EC 3.4.22.1]
- ctsba (129364094): cathepsin B [K01363; EC 3.4.22.1]
- 129365972: procathepsin L-like [K01365; EC 3.4.22.15]
- 129366009: procathepsin L-like [K01365; EC 3.4.22.15]
- ctsl.1 (129374867): cathepsin L.1 [K01365; EC 3.4.22.15]
- cts12 (129377405): procathepsin L [K01365; EC 3.4.22.15]
- ctsh (129359743): pro-cathepsin H [K01366; EC 3.4.22.16]
- 129371019: cathepsin S-like [K01368; EC 3.4.22.27]
- lgmn (129365284): legumain [K01369; EC 3.4.22.34]
- ctsk (129371013): cathepsin K [K01371; EC 3.4.22.38]
- ctss1 (129375187): cathepsin S, ortholog 1 [K01371; EC 3.4.22.38]
- ctsf (129362822): cathepsin F [K01373; EC 3.4.22.41]
- 129360642: cathepsin O-like [K01374; EC 3.4.22.42]
- 129360644: cathepsin O-like [K01374; EC 3.4.22.42]
- 129354121: LOW QUALITY PROTEIN: cathepsin D-like [K01379; EC 3.4.23.5]
- 129356380: cathepsin D [K01379; EC 3.4.23.5]
- napsa (129363526): napsin-A [K01379; EC 3.4.23.5]
- nots (129352857): nothepsin [K01382; EC 3.4.23.34]
- sgsh (129366809): N-sulfoglucosamine sulfohydrolase [K01565; EC 3.10.1.1]
- atp6v1h (129362180): V-type H+-transporting ATPase subunit H [K02144]
- atp6v1ab (129364555): V-type H+-transporting ATPase subunit A [K02145; EC 7.1.2.2]
- 129368847: V-type H+-transporting ATPase subunit A [K02145; EC 7.1.2.2]
- atp6v0d1 (129354123): V-type H+-transporting ATPase subunit d [K02146]
- atp6v1b2a (129359808): V-type proton ATPase subunit B, kidney isoform [K02147]
- atp6v1b2b (129379844): V-type proton ATPase subunit B, brain isoform [K02147]
- atp6v1c2 (129365558): V-type H+-transporting ATPase subunit C [K02148]
- 129367714: V-type H+-transporting ATPase subunit C [K02148]
- atp6v1c1b (129375192): V-type H+-transporting ATPase subunit C [K02148]
- atp6v1d (129375229): V-type H+-transporting ATPase subunit D [K02149]
- atp6v1e1b (129356817): V-type H+-transporting ATPase subunit E [K02150]
- atp6v1f (129352867): V-type H+-transporting ATPase subunit F [K02151]
- atp6v1g1 (129356206): V-type H+-transporting ATPase subunit G [K02152]
- 129356959: V-type H+-transporting ATPase subunit G [K02152]
- atp6v0e1 (129362922): V-type H+-transporting ATPase subunit e [K02153]
- 129352274: V-type proton ATPase 116 kDa subunit a 1-like isoform X1 [K02154]
- tcirg1b (129362527): T cell immune regulator 1, ATPase H+ transporting V0 subunit a3b [K02154]
- atp6v0a2a (129366428): V-type proton ATPase 116 kDa subunit a 2 isoform X1 [K02154]
- atp6v0a2b (129372054): V-type proton ATPase 116 kDa subunit a [K02154]
- atp6v0a1a (129373941): V-type proton ATPase 116 kDa subunit a isoform X1 [K02154]
- atp6v0ca (129363825): V-type H+-transporting ATPase 16kDa proteolipid subunit [K02155]
- atp6v0cb (129377806): V-type H+-transporting ATPase 16kDa proteolipid subunit [K02155]
- atp6v0b (129362305): V-type H+-transporting ATPase 21kDa proteolipid subunit [K03661]
- lamtor3 (129365334): ragulator complex protein LAMTOR3 [K04370]
- clta (129367072): clathrin light chain A isoform X1 [K04644]
- cltb (129362859): clathrin light chain B [K04645]
- 129358902: clathrin heavy chain 1 isoform X1 [K04646]
- cltcl1 (129365859): clathrin heavy chain 1 [K04646]
- cltca (129368592): clathrin, heavy chain a (Hc) isoform X1 [K04646]
- 129363129: mucolipin-1-like isoform X1 [K04992]
- mcoln2 (129372812): mucolipin-2 isoform X1 [K04993]
- 129362263: mucolipin-3-like isoform X1 [K04994]
- mcoln3b (129373045): mucolipin-3 [K04994]
- clcn7 (129363097): chloride channel 7 [K05016]
- tlr3 (129376915): toll-like receptor 3 [K05401]
- tlr7 (129361302): toll-like receptor 7 [K05404]
- tlr9 (129370195): toll-like receptor 7 [K05404]
- abca2 (129355371): ATP-binding cassette sub-family A member 2 isoform X1 [K05642]
- abca5 (129367862): ATP-binding cassette sub-family A member 5 [K05648]
- abcb9 (129373021): ATP-binding cassette sub-family B member 9 [K05656]
- pla2g15 (129361373): lysophospholipase III [K06129; EC 3.1.1.5]
- 129368239: CD63 antigen-like [K06497]
- cd63 (129370383): CD63 antigen [K06497]
- cd68 (129378165): macrosialin [K06501]
- 129360288: lysosome-associated membrane glycoprotein 2-like isoform X1 [K06528]
- lamp2 (129360815): lysosome-associated membrane glycoprotein 2 isoform X1 [K06528]
- lamp1b (129361480): lysosome-associated membrane glycoprotein 1b [K06528]
- lamp1a (129369577): lysosome-associated membrane glycoprotein 1a [K06528]
- cd164 (129352452): sialomucin core protein 24 isoform X1 [K06546]
- lamp3 (129378169): lysosome-associated membrane glycoprotein 3 [K06562]
- igf2r (129375265): cation-independent mannose-6-phosphate receptor [K06564]
- mtor (129354790): serine/threonine-protein kinase mTOR isoform X1 [K07203; EC 2.7.11.1]
- rptor (129366908): regulatory associated protein of mTOR [K07204]
- rab7a (129354213): ras-related protein Rab-7a [K07897; EC 3.6.5.2]
- si:dkey-13a21.4 (129354582): ras-related protein rab7 isoform X1 [K07897; EC 3.6.5.2]
- 129358330: ras-related protein rab7 [K07897; EC 3.6.5.2]
- 129353008: ADP-ribosylation factor-like protein 8A [K07955]
- 129354420: LOW QUALITY PROTEIN: ADP-ribosylation factor-like protein 8A [K07955]
- slc2a6 (129363151): solute carrier family 2, facilitated glucose transporter member 6 [K08144]
- gnptab (129375514): UDP-N-acetylglucosamine-lysosomal-enzyme [K08239; EC 2.7.8.17]
- mlst8 (129377728): target of rapamycin complex subunit LST8 [K08266]
- bloc1s4 (129375111): biogenesis of lysosome-related organelles complex 1 subunit 4 [K08366]
- stx17 (129371060): syntaxin 17 [K08491]
- snap29 (129365678): synaptosomal-associated protein 29 [K08509]
- vamp8 (129373027): vesicle-associated membrane protein 8 [K08512]
- si:ch73-234b20.5 (129374216): vesicle-associated membrane protein 8 [K08512]
- vamp7 (129362803): vesicle-associated membrane protein 7 [K08515]
- ctsz (129353137): cathepsin Z [K08568; EC 3.4.18.1]
- 129360606: cathepsin Z-like [K08568; EC 3.4.18.1]
- 129360609: cathepsin Z-like [K08568; EC 3.4.18.1]
- 129377997: cathepsin Z isoform X1 [K08568; EC 3.4.18.1]
- tfe3b (129355462): transcription factor E3 [K09105]
- mitfa (129355522): microphthalmia-associated transcription factor [K09455]
- mitfb (129370294): microphthalmia-associated transcription factor [K09455]
- gnptg (129377791): N-acetylglucosamine-1-phosphate transferase, gamma subunit [K10087]
- m6pr (129371475): cation-dependent mannose-6-phosphate receptor [K10089]
- 129361303: toll-like receptor 8 [K10170]
- si:dkey-192p21.6 (129352640): heparan-alpha-glucosaminide N-acetyltransferase [K10532; EC 2.3.1.78]
- telo2 (129377843): telomere length regulation protein [K11137]
- ap2a1 (129354935): AP-2 complex subunit alpha-2 isoform X1 [K11824]
- 129379372: AP-2 complex subunit alpha-2-like [K11824]
- ap2b1 (129354006): AP-2 complex subunit beta-1 [K11825]
- 129361785: AP-2 complex subunit mu-1 [K11826]
- ap2s1 (129359459): AP-2 complex subunit sigma-1 [K11827]
- slc17a5 (129359601): sialin [K12301]
- si:ch1073-513e17.1 (129375768): sialin isoform X1 [K12301]
- entpd4 (129372168): ectonucleoside triphosphate diphosphohydrolase 4 isoform X1 [K12305; EC 3.6.1.6]
- mfsd8l2 (129362054): major facilitator superfamily domain-containing protein 8 [K12307]
- mfsd8 (129373261): major facilitator superfamily domain-containing protein 8 [K12307]
- mfsd8l1 (129373357): major facilitator superfamily domain-containing protein 8 [K12307]
- glb1 (129366905): beta-galactosidase [K12309; EC 3.2.1.23]
- ctbs (129378368): di-N-acetylchitobiase [K12310; EC 3.2.1.-]
- man2b1 (129376948): lysosomal alpha-mannosidase [K12311; EC 3.2.1.24]
- gaa (129363820): lysosomal alpha-glucosidase isoform X1 [K12316; EC 3.2.1.20]
- gaa2 (129376851): lysosomal alpha-glucosidase [K12316; EC 3.2.1.20]
- asah1b (129376789): LOW QUALITY PROTEIN: acid ceramidase [K12348; EC 3.5.1.23]
- smpd1 (129368510): sphingomyelin phosphodiesterase [K12350; EC 3.1.4.12]
- cln6a (129369546): ceroid-lipofuscinosis neuronal protein 6 [K12359]
- cln8 (129365661): ceroid-lipofuscinosis neuronal protein 8 [K12360]
- hexa (129363390): beta-hexosaminidase subunit alpha isoform X1 [K12373; EC 3.2.1.52]
- hexb (129374261): beta-hexosaminidase subunit beta isoform X1 [K12373; EC 3.2.1.52]
- psap (129359740): prosaposin [K12382]
- sftpba (129366327): prosaposin [K12382]
- sftpbb (129371970): surfactant protein Bb isoform X1 [K12382]
- gm2a (129362813): ganglioside GM2 activator [K12383]
- scarb2a (129365792): lysosome membrane protein 2 [K12384]
- scarb2c (129366547): lysosome membrane protein 2 [K12384]
- 129374209: lysosome membrane protein 2 [K12384]
- npc1 (129362257): NPC intracellular cholesterol transporter 1 [K12385]
- ctns (129354668): cystinosin isoform X1 [K12386]
- laptm4b (129375146): lysosomal-associated transmembrane protein [K12387]
- laptm4a (129375375): lysosomal-associated transmembrane protein [K12387]
- 129358233: sortilin [K12388]
- sort1b (129372272): sortilin [K12388]
- si:dkey-159a18.1 (129375645): sortilin [K12388]
- cln3 (129363783): battenin [K12389]
- cln5 (129361124): ceroid-lipofuscinosis neuronal protein 5 [K12390]
- ap1g2 (129361941): AP-1 complex subunit gamma-1 [K12391]
- ap1g1 (129363993): AP-1 complex subunit gamma-1 [K12391]
- ap1b1 (129371974): AP-1 complex subunit beta-1 [K12392]
- ap1m1 (129378090): AP-1 complex subunit mu [K12393]
- ap1m3 (129378618): AP-1 complex subunit mu [K12393]
- ap1s3b (129362156): AP-1 complex subunit sigma 1/2 [K12394]
- 129369420: AP-1 complex subunit sigma 1/2 [K12394]
- 129370590: AP-1 complex subunit sigma 1/2 [K12394]
- ap1s1 (129378248): AP-1 complex subunit sigma 1/2 [K12394]
- ap1s3a (129359345): AP-1 complex subunit sigma-3 [K12395]
- ap3d1 (129370443): AP-3 complex subunit delta [K12396]
- 129356580: AP-3 complex subunit beta [K12397]
- ap3b1a (129374171): AP-3 complex subunit beta [K12397]
- ap3m1 (129360075): AP-3 complex subunit mu [K12398]
- ap3m2 (129373140): AP-3 complex subunit mu [K12398]
- ap3s2 (129364099): AP-3 complex subunit sigma [K12399]
- 129365817: AP-3 complex subunit sigma [K12399]
- ap4e1 (129368754): AP-4 complex subunit epsilon-1 [K12400]
- ap4b1 (129371689): AP-4 complex subunit beta-1 [K12401]
- ap4m1 (129370529): AP-4 complex subunit mu-1 [K12402]
- ap4s1 (129377302): AP-4 complex subunit sigma-1 [K12403]
- 129376950: ADP-ribosylation factor-binding protein GGA2-like [K12404]
- 129355171: lysosomal protective protein-like isoform X1 [K13289; EC 3.4.16.5]
- 129356294: LOW QUALITY PROTEIN: lysosomal protective protein-like [K13289; EC 3.4.16.5]
- si:ch211-122f10.4 (129364018): cathepsin A-like [K13289; EC 3.4.16.5]
- npc2.2 (129365487): epididymal secretory protein E1-like [K13443]
- sumf1 (129358486): formylglycine-generating enzyme [K13444; EC 1.8.3.7]
- tpcn2 (129353203): two pore channel protein 2 isoform X1 [K14077]
- 129360532: LOW QUALITY PROTEIN: proton-coupled amino acid transporter 1-like [K14209]
- 129360540: proton-coupled amino acid transporter 1-like [K14209]
- acp5a (129367367): tartrate-resistant acid phosphatase type 5 [K14379; EC 3.1.3.2]
- acp2 (129379031): lysosomal acid phosphatase [K14410; EC 3.1.3.2]
- slc15a4 (129372974): solute carrier family 15 member 4 [K14638]
- slc38a9 (129379740): neutral amino acid transporter 9 [K14995]
- slc29a3 (129359744): equilibrative nucleoside transporter 3 [K15014]
- 129359885: equilibrative nucleoside transporter 1-like [K15014]
- 129378361: equilibrative nucleoside transporter 2 isoform X1 [K15014]
- tfeb (129358226): transcription factor EB isoform X1 [K15590]
- akt1s1 (129373933): proline-rich AKT1 substrate 1 [K16184]
- rraga (129368834): Ras-related GTP-binding protein A/B [K16185]
- rragca (129370799): Ras-related GTP-binding protein C/D [K16186]
- 129375735: Ras-related GTP-binding protein C/D [K16186]
- lamtor5 (129372283): ragulator complex protein LAMTOR5 [K16344]
- bloc1s2 (129371055): biogenesis of lysosome-related organelles complex 1 subunit 2 [K16750]
- tpcn1 (129371978): two pore channel protein 1 isoform X1 [K16896]
- vps26a (129364380): vacuolar protein sorting-associated protein 26A/B [K18466]
- 129369951: vacuolar protein sorting-associated protein 26A/B [K18466]
- vps26bl (129370591): vacuolar protein sorting-associated protein 26A/B [K18466]
- 129377414: vacuolar protein sorting-associated protein 29 [K18467]
- vps35 (129353205): vacuolar protein sorting-associated protein 35 [K18468]
- ap5b1 (129358321): AP-5 complex subunit beta-1 [K19022]
- ap5s1 (129377340): AP-5 complex subunit sigma-1 [K19024]
- ap5z1 (129363766): AP-5 complex subunit zeta-1 [K19025]
- spg11 (129362878): spatacsin [K19026]
- zfyve26 (129377258): zinc finger FYVE domain-containing protein 26 [K19027]
- 129353726: lipopolysaccharide-induced tumor necrosis factor-alpha factor [K19363]
- 129377763: uncharacterized protein LOC129377763 [K19363]
- 129352176: vacuolar protein sorting-associated protein 13A/C [K19525]
- vps13a (129371967): vacuolar protein sorting-associated protein 13A/C [K19525]
- snapin (129352820): SNARE-associated protein Snapin [K20002]
- osbpl1a (129371631): oxysterol-binding protein-related protein 1 isoform X1 [K20174]
- vps11 (129354020): vacuolar protein sorting-associated protein 11 [K20179]
- 129354857: LOW QUALITY PROTEIN: vacuolar protein sorting-associated protein 16 homolog [K20180]
- vps18 (129369160): vacuolar protein sorting-associated protein 18 [K20181]
- vps33a (129372980): vacuolar protein sorting-associated protein 33A [K20182]
- vps39 (129377370): Vam6/Vps39-like protein vacuolar protein sorting-associated protein 39 [K20183]
- vps41 (129364894): vacuolar protein sorting-associated protein 41 [K20184]
- bloc1s1 (129355676): biogenesis of lysosome-related organelles complex 1 subunit 1 [K20185]
- bloc1s5 (129364657): biogenesis of lysosome-related organelles complex 1 subunit 5 [K20187]
- bloc1s6 (129369582): biogenesis of lysosome-related organelles complex 1 subunit 6 [K20188]
- 129353763: dysbindin [K20189]
- dtnbp1b (129374998): dysbindin [K20189]
- lamtor1 (129358905): ragulator complex protein LAMTOR1 [K20397]
- 129353556: ragulator complex protein LAMTOR2 [K20398]
- 129356994: ragulator complex protein LAMTOR2 [K20398]
- lamtor4 (129352868): ragulator complex protein LAMTOR4 [K20399]
- si:dkeyp-97e7.9 (129358216): DEP domain-containing mTOR-interacting protein [K20402]
- deptor (129367525): DEP domain-containing mTOR-interacting protein [K20402]
- tti1 (129371797): TELO2-interacting protein 1 [K20403]
- 129354944: oxysterol-binding protein-related protein 3/6/7 [K20463]
- osbpl6 (129361040): oxysterol-binding protein-related protein 3/6/7 [K20463]
- osbpl7 (129368174): oxysterol-binding protein-related protein 3/6/7 [K20463]
- osbpl3b (129371467): oxysterol-binding protein-related protein 3/6/7 [K20463]
- 129378557: oxysterol-binding protein-related protein 3/6/7 [K20463]
- osbpl5 (129359718): oxysterol-binding protein-related protein 5 isoform X1 [K20464]
- kxd1 (129366421): KxDL motif-containing protein 1 [K20818]
- borcs5 (129362269): BLOC-1 related complex subunit 5 [K20819]
- borcs6 (129371656): BLOC-1 related complex subunit 6 [K20820]
- borcs7 (129359587): BLOC-1 related complex subunit 7 [K20821]
- borcs8 (129373681): BLOC-1 related complex subunit 8 [K20822]
- 129353437: natural resistance-associated macrophage protein 2-like isoform X1 [K21398]
- 129376982: natural resistance-associated macrophage protein 2-like isoform X1 [K21398]
- fig4a (129351183): phosphatidylinositol 3,5-bisphosphate 5-phosphatase [K22913; EC 3.1.3.-]
- plekhm1 (129368208): pleckstrin homology domain-containing family M member 1 [K23282]
- ostm1 (129352431): osteopetrosis-associated transmembrane protein 1 (chloride channel 7 beta subunit) [K23863]
- 129365754: rabconnectin-3a [K24155]
- dmxl2 (129369684): rabconnectin-3a [K24155]
- rogdi (129363816): protein rogdi [K24628]
- tmem175 (129365864): endosomal/lysosomal proton channel TMEM175 [K24915]
- ncoa7b (129351212): nuclear receptor coactivator 7 [K25442]
- si:ch211-15d5.11 (129374826): nuclear receptor coactivator 7 [K25442]
- lyset (129353685): lysosomal enzyme trafficking factor [K26747]
- 129357888: lysosomal cholesterol signaling protein [K28455]
- gpr155a (129361187): lysosomal cholesterol signaling protein [K28455]
